Pathway: Nitrogen metabolism - Bidens hawaiensis
KEGG pathway bhw00910
Organism: Bidens hawaiensis (Eukaryotes > Plants > Eudicots > Daisy family)
Genes are placed on KEGG's reference pathway by orthology. The organism may not use every step.
Only part of this genome's gene assignments is listed here.
Class: Metabolism > Energy metabolism

Assimilatory nitrate reduction, nitrate => ammonia (module M00531, complete in this genome)
1. Nitrate => Nitrite. Nitrite + NAD+ + H2O <=> Nitrate + NADH + H+ (R00794, EC 1.7.1.1, 1.7.1.2). Catalysed by nitrate reductase (NAD(P)H): 143539206, 143630070. Alternatively: Nitrite + NADP+ + H2O <=> Nitrate + NADPH + H+ (R00796, EC 1.7.1.2, 1.7.1.3). Catalysed by nitrate reductase (NAD(P)H): 143539206, 143630070.
2. Nitrite => Ammonia. Reaction R00790 or R00787 or R00789.

Further reactions
  Ammonia => L-Glutamine. ATP + L-Glutamate + Ammonia <=> ADP + Orthophosphate + L-Glutamine (R00253, EC 6.3.1.2). Catalysed by glutamine synthetase: 143538154.
  L-Glutamate <=> Ammonia. L-Glutamate + NAD+ + H2O <=> 2-Oxoglutarate + Ammonia + NADH + H+ (R00243, EC 1.4.1.3). Catalysed by glutamate dehydrogenase (NAD(P)+): 143542726.
  L-Glutamate <=> Ammonia. L-Glutamate + NADP+ + H2O <=> 2-Oxoglutarate + Ammonia + NADPH + H+ (R00248, EC 1.4.1.3, 1.4.1.4). Catalysed by glutamate dehydrogenase (NAD(P)+): 143542726; glutamate dehydrogenase (NADP+): 143534355.
  L-Glutamine => L-Glutamate. 2 L-Glutamate + NAD+ <=> L-Glutamine + 2-Oxoglutarate + NADH + H+ (R00093, EC 1.4.1.14). Catalysed by glutamate synthase (NADH): 143558868.
  CO2 => HCO3-. HCO3- + H+ <=> CO2 + H2O (R10092, EC 4.2.1.1). Catalysed by carbonic anhydrase: 143549253.
  Formamide => Ammonia + Formate. Formamide + H2O <=> Formate + Ammonia (R00524, EC 3.5.1.49). Catalysed by formamidase: 143622743.

Modules complete in this genome
  Assimilatory nitrate reduction, nitrate => ammonia (M00531)
